Organism: Solanum tuberosum
Source: MapMan bin assignment (Mercator4 v7, UniTato)

Genes assigned to this bin (2):
- Sotub02g033060
- Soltu.DM.02G029930

MapMan bin: Solute transport > channel-mediated transport > non-specific cation channel *(PQL1)
Identifier: 24.3.22
Parent bin: Solute transport > channel-mediated transport
